# Photosynthesis > photophosphorylation > chlororespiration > NADH dehydrogenase-like (NDH) complex > lumen subcomplex L

Organism: Arabidopsis thaliana
Source: MapMan bin assignment (PLAZA 5.0)

Photosynthesis > photophosphorylation > chlororespiration > NADH dehydrogenase-like (NDH) complex > lumen subcomplex L > component PnsL1 (1):
PnsL1

Photosynthesis > photophosphorylation > chlororespiration > NADH dehydrogenase-like (NDH) complex > lumen subcomplex L > component PnsL2/PQL1 (1):
PnsL2

Photosynthesis > photophosphorylation > chlororespiration > NADH dehydrogenase-like (NDH) complex > lumen subcomplex L > component PnsL3/PQL2 (1):
PnsL3

Photosynthesis > photophosphorylation > chlororespiration > NADH dehydrogenase-like (NDH) complex > lumen subcomplex L > component PnsL5 (1):
Pnsl5

Identifier: 1.1.8.1.4
Parent bin: Photosynthesis > photophosphorylation > chlororespiration > NADH dehydrogenase-like (NDH) complex
Child terms with annotated genes: Photosynthesis > photophosphorylation > chlororespiration > NADH dehydrogenase-like (NDH) complex > lumen subcomplex L > component PnsL1 (1); Photosynthesis > photophosphorylation > chlororespiration > NADH dehydrogenase-like (NDH) complex > lumen subcomplex L > component PnsL2/PQL1 (1); Photosynthesis > photophosphorylation > chlororespiration > NADH dehydrogenase-like (NDH) complex > lumen subcomplex L > component PnsL3/PQL2 (1); Photosynthesis > photophosphorylation > chlororespiration > NADH dehydrogenase-like (NDH) complex > lumen subcomplex L > component PnsL5 (1)
